Organism: Callithrix jacchus

Ligands in cell-cell communication lists:
1. CXCL1: listed by ConnectomeDB2025; inferred from the human pair; PMID 10188995, 1379593, 8137938, 8550564, 8702798, 8940121
2. CXCL6: listed by ConnectomeDB2025; inferred from the human pair; PMID 10593335, 9692902
3. CXCL8: listed by ConnectomeDB2025; inferred from the human pair; PMID 10188995, 11511101, 1379593, 15282370, 8137938, 8626516, 8702798, 8940121
4. ENSCJAG00000065215: listed by ConnectomeDB2025; inferred from the human pair; PMID 8702798
5. ENSCJAG00000068044: listed by ConnectomeDB2025; inferred from the human pair; PMID 23904157, 8702798
6. MIF: listed by ConnectomeDB2025; inferred from the human pair; PMID 17435771
7. PPBP: listed by ConnectomeDB2025; inferred from the human pair; PMID 8137938, 8195702

Receptor: CXCR2